One subsystem of Psychrobacter_glaciei_S2_bc02_testmultiplegenomes (TheMEMOLab/SalmonMicrobialGenomeAtlas_SMGA), a genome-scale metabolic model of Psychrobacter glaciei: 8 reactions and 7 genes.
The model file names no subsystems; reactions are grouped by the subsystem or pathway that their identifiers have in BiGG, VMH, KEGG or MetaCyc, so a group may be only a fragment of its pathway.

- NADP+ + 5,6,7,8-Tetrahydrofolate ⇌ H+ + NADPH + 7,8-Dihydrofolate in the cytosol. 5 6 7 8 tetrahydrofolate NADP plus oxidoreductase (EC 1.5.1.3), encoded by Psychrobacter_glaciei_S2_bc02__testmultiplegenomes.RAST.CDS.15 or Psychrobacter_glaciei_S2_bc02__testmultiplegenomes.RAST.CDS.1747.
- NADP+ + 7,8-Dihydrofolate ⇌ H+ + NADPH + Folate in the cytosol. dihydrofolate NADP plus oxidoreductase (EC 1.5.1.3), encoded by Psychrobacter_glaciei_S2_bc02__testmultiplegenomes.RAST.CDS.15 or Psychrobacter_glaciei_S2_bc02__testmultiplegenomes.RAST.CDS.1747.
- NADP+ + 5-Methyltetrahydrofolate ⇌ H+ + NADPH + 5,10-Methylenetetrahydrofolate in the cytosol. 5 methyltetrahydrofolate NADP plus oxidoreductase (EC 1.5.1.20), encoded by Psychrobacter_glaciei_S2_bc02__testmultiplegenomes.RAST.CDS.651.
- NADP+ + 5,10-Methylenetetrahydrofolate ⇌ NADPH + 5,10-Methenyltetrahydrofolate in the cytosol. 5 10 methylenetetrahydrofolate NADP plus oxidoreductase (EC 1.5.1.5), encoded by Psychrobacter_glaciei_S2_bc02__testmultiplegenomes.RAST.CDS.2867.
- H2O + 5,10-Methenyltetrahydrofolate ⇌ H+ + 10-Formyltetrahydrofolate in the cytosol. 5 10 Methenyltetrahydrofolate 5 hydrolase decyclizing (EC 3.5.4.9), encoded by Psychrobacter_glaciei_S2_bc02__testmultiplegenomes.RAST.CDS.2867.
- H2O + 5,10-Methenyltetrahydrofolate ⇌ H+ + 5-Formyltetrahydrofolate in the cytosol. S Aminomethyldihydrolipoylprotein 6S tetrahydrofolate aminomethyltransferase ammonia forming (EC 2.1.2.10), encoded by Psychrobacter_glaciei_S2_bc02__testmultiplegenomes.RAST.CDS.2450.
- ATP + 5-Formyltetrahydrofolate → ADP + Phosphate + 5,10-Methenyltetrahydrofolate in the cytosol. 5 Formyltetrahydrofolate cyclo ligase ADP forming (EC 6.3.3.2), encoded by Psychrobacter_glaciei_S2_bc02__testmultiplegenomes.RAST.CDS.1231.
- 2 H+ + 5,6,7,8-Tetrahydrofolate + N2-Formyl-N1-(5-phospho-D-ribosyl)glycinamide ⇌ H2O + 5,10-Methenyltetrahydrofolate + N1-(5-Phospho-D-ribosyl)glycinamide in the cytosol. R04326 (EC 2.1.2.2), encoded by Psychrobacter_glaciei_S2_bc02__testmultiplegenomes.RAST.CDS.1188.

Subsystem: One carbon pool by folate